Polypeptide chain elongation in Hyphomicrobium denitrificans 1NES1

Class: Protein biosynthesis. Proteins placed by automatic annotation (unreviewed entries).

Other members. Genes: efp (HYPDE_31453, N0BCX2)
